Organism: Mus musculus (translated from human by orthology)

Regulation collected from pathway and interaction resources:
Fyn (Tyrosine-protein kinase Fyn) activates [this gene product] [BioGRID, InnateDB, PhosphoSite, REACH, RLIMS-P, SIGNOR, Sparser, iPTMnet; PMID 23055554, 24627473, 26354436, 29263263, 25599080, 30687247]
C3 (Complement C3) acts on [this gene product] [Baccin2019, CellTalkDB, Fantom5, STRING, iTALK; PMID 32196115]
Myc (Myc proto-oncogene protein) inhibits [this gene product] [SPIKE; PMID 17093053]
Ctnnb1 (Catenin beta-1) induces transcription of [this gene product] [TFactS; PMID 12782598]
Foxp3 (Forkhead box protein P3) regulates transcription of [this gene product] [HTRIdb; PMID 20554955]
Klf4 (Krueppel-like factor 4) represses transcription of [this gene product] [ExTRI, NTNU.Curated, TRRUST, DoRothEA confidence D; PMID 21531817]
Sin3a (Paired amphipathic helix protein Sin3a) induces transcription of [this gene product] [GOA; PMID 22783022]
Sp1 induces transcription of [this gene product] [ExTRI, NTNU.Curated; PMID 12192045]
Stat1 induces transcription of [this gene product] [ARACNe-GTEx, DoRothEA-A, ENCODE-proximal, ORegAnno, PAZAR, DoRothEA confidence A; PMID 2492664]
Binding partners, no direction known: Abhd16a [HPRD, SPIKE; PMID 14667819, 16189514]; Cd19 [NetPath, Wang; PMID 9597125]; Glp1r [HINT, Lit-BM-17; PMID 23864651, 26272612]; [this gene product] [HPRD, NetPath; PMID 14667819, 9597125]; Nampt [Lit-BM-17, SPIKE; PMID 18486613]; Ptcd3 [HPRD, SPIKE; PMID 16169070, 17145710]; Retreg3 [HINT, HuRI, IntAct; PMID 33961781, 32296183]

Target: Ifitm1
Identifier: Q9D103
Protein name: Interferon-induced transmembrane protein 1